Pathway: Carbon fixation pathways in prokaryotes - Thioalkalivibrio sulfidiphilus
KEGG pathway tgr00720
Organism: Thioalkalivibrio sulfidiphilus (Prokaryotes > Bacteria > other Gammaproteobacteria > Thioalkalivibrio)
Derived from the reference map by orthology, which does not show that the pathway is active here.
Class: Metabolism > Energy metabolism

## Reductive citrate cycle (Arnon-Buchanan cycle) (module M00173, partly present)
1) Acetyl-CoA => Pyruvate. Reaction R01196 or R10866. No gene is listed for this step.
2) Pyruvate => Phosphoenolpyruvate. ATP + Pyruvate + H2O <=> AMP + Phosphoenolpyruvate + Orthophosphate (R00199, EC 2.7.9.2). Catalysed by pyruvate, water dikinase: Tgr7_2934.
3) Phosphoenolpyruvate => Oxaloacetate. Orthophosphate + Oxaloacetate <=> H2O + Phosphoenolpyruvate + CO2 (R00345, EC 4.1.1.31). Catalysed by phosphoenolpyruvate carboxylase: Tgr7_0875.
Alternative to steps 2-3: Pyruvate => Oxaloacetate. ATP + Pyruvate + HCO3- <=> ADP + Orthophosphate + Oxaloacetate (R00344, EC 6.4.1.1). Catalysed by pyruvate carboxylase subunit A: Tgr7_1915; pyruvate carboxylase subunit B: Tgr7_1916.
4) Oxaloacetate => (S)-Malate. (S)-Malate + NAD+ <=> Oxaloacetate + NADH + H+ (R00342, EC 1.1.1.37). Catalysed by malate dehydrogenase: Tgr7_2971.
5) (S)-Malate <=> Fumarate. (S)-Malate <=> Fumarate + H2O (R01082, EC 4.2.1.2). Catalysed by fumarate hydratase, class II: Tgr7_1848.
6) Fumarate <=> Succinate. Quinone + Succinate <=> Hydroquinone + Fumarate (R02164, EC 1.3.5.1). Catalysed by succinate dehydrogenase flavoprotein subunit: Tgr7_1467; succinate dehydrogenase iron-sulfur subunit: Tgr7_1481; succinate dehydrogenase cytochrome b subunit: Tgr7_1465; succinate dehydrogenase membrane anchor subunit: Tgr7_1466.
7) Succinate => Succinyl-CoA. ATP + Succinate + CoA <=> ADP + Orthophosphate + Succinyl-CoA (R00405, EC 6.2.1.5). Catalysed by succinyl-CoA synthetase alpha subunit: Tgr7_0810; succinyl-CoA synthetase beta subunit: Tgr7_0808.
8) Succinyl-CoA => 2-Oxoglutarate. Reaction R01197. No gene is listed for this step.
9) 2-Oxoglutarate => Isocitrate. Isocitrate + NADP+ <=> 2-Oxoglutarate + CO2 + NADPH + H+ (R00267, EC 1.1.1.42). Catalysed by isocitrate dehydrogenase: Tgr7_1840.
10) Isocitrate => cis-Aconitate. Isocitrate <=> cis-Aconitate + H2O (R01900, EC 4.2.1.3). Catalysed by aconitate hydratase A / 2-methylisocitrate dehydratase: Tgr7_1844.
11) cis-Aconitate => Citrate. Citrate <=> cis-Aconitate + H2O (R01325, EC 4.2.1.3). Catalysed by aconitate hydratase A / 2-methylisocitrate dehydratase: Tgr7_1844.
12) Citrate => (3S)-Citryl-CoA. Reaction R01322. No gene is listed for this step.
13) (3S)-Citryl-CoA => Oxaloacetate + Acetyl-CoA. Reaction R00354. No gene is listed for this step.

## Further reactions
Acetyl-CoA => Malonyl-CoA. ATP + Acetyl-CoA + HCO3- <=> ADP + Orthophosphate + Malonyl-CoA (R00742, EC 6.4.1.2). Catalysed by acetyl-CoA carboxylase, biotin carboxylase subunit: Tgr7_0368; acetyl-CoA carboxylase carboxyl transferase subunit alpha: Tgr7_1177; acetyl-CoA carboxylase carboxyl transferase subunit beta: Tgr7_1255; acetyl-CoA carboxylase biotin carboxyl carrier protein: Tgr7_0369.
Acetoacetyl-CoA => Acetyl-CoA. 2 Acetyl-CoA <=> CoA + Acetoacetyl-CoA (R00238, EC 2.3.1.9). Catalysed by acetyl-CoA C-acetyltransferase: Tgr7_1514.
10-Formyltetrahydrofolate => 5,10-Methenyltetrahydrofolate. 5,10-Methenyltetrahydrofolate + H2O <=> 10-Formyltetrahydrofolate + H+ (R01655, EC 3.5.4.9). Catalysed by methylenetetrahydrofolate dehydrogenase (NADP+) / methenyltetrahydrofolate cyclohydrolase: Tgr7_0937.
5,10-Methenyltetrahydrofolate => 5,10-Methylenetetrahydrofolate. 5,10-Methylenetetrahydrofolate + NADP+ <=> 5,10-Methenyltetrahydrofolate + NADPH (R01220, EC 1.5.1.5). Catalysed by methylenetetrahydrofolate dehydrogenase (NADP+) / methenyltetrahydrofolate cyclohydrolase: Tgr7_0937.
5,10-Methylenetetrahydrofolate => 5-Methyltetrahydrofolate. 5-Methyltetrahydrofolate + NAD+ <=> 5,10-Methylenetetrahydrofolate + NADH + H+ (R07168, EC 1.5.1.54). Catalysed by methylenetetrahydrofolate reductase (NADH): Tgr7_2896.
Acetate => Acetyl-CoA. ATP + Acetate + CoA <=> AMP + Diphosphate + Acetyl-CoA (R00235, EC 6.2.1.1). Catalysed by acetyl-CoA synthetase: Tgr7_1019.
